MapMan bin: Photosynthesis > photophosphorylation > chlororespiration > NADH dehydrogenase-like (NDH) complex > assembly and maintenance > assembly factor (CRR6)
Species: Eucalyptus grandis
Database: MapMan bin assignment (PLAZA 5.0)
Identifier: 1.1.8.1.6.5
Parent bin: Photosynthesis > photophosphorylation > chlororespiration > NADH dehydrogenase-like (NDH) complex > assembly and maintenance

Genes assigned to this bin (1):
- LOC104438450 (protein CHLORORESPIRATORY REDUCTION 6, chloroplastic)
